Pathway: Carbapenem biosynthesis - Salipiger profundus
KEGG pathway tpro00332
Organism: Salipiger profundus (Prokaryotes > Bacteria > Alphaproteobacteria > Salipiger)
Projected from a reference pathway through KEGG orthologs, so not all of it need apply to this organism.
Class: Metabolism > Biosynthesis of other secondary metabolites

Carbapenems are broad-spectrum beta-lactam antibiotics, which are often considered as the antibiotics of last resort. A naturally occurring carbapenem, thienamycin, was first discovered in Streptomyces cattleya. This diagram shows how a simple carbapenem, carbapenem-3-carboxylate, is synthesized from malonyl-CoA and pyrroline-5-carboxylate. For structurally complex carbapenems, such as thienamycin, olivanic acid, epi-thienamycin and carbapenems of the OA-6129 group, uncertainty remains about the mechanism and timing for the inversion of the C-5 carbapenam bridgehead, the desaturation of the C-2/C-3 bond and the attachment of the C-2 and C-6 side chains.

Reactions:
  L-Glutamate => L-Glutamyl 5-phosphate. ATP + L-Glutamate <=> ADP + L-Glutamyl 5-phosphate (R00239, EC 2.7.2.11). Catalysed by glutamate 5-kinase: Ga0080559_TMP4402.
  L-Glutamyl 5-phosphate => L-Glutamate 5-semialdehyde. L-Glutamate 5-semialdehyde + Orthophosphate + NADP+ <=> L-Glutamyl 5-phosphate + NADPH + H+ (R03313, EC 1.2.1.41). Catalysed by glutamate-5-semialdehyde dehydrogenase: Ga0080559_TMP4401.
